Pathway: Monobactam biosynthesis - Peptacetobacter hiranonis
KEGG pathway phx00261
Organism: Peptacetobacter hiranonis (Prokaryotes > Bacteria > Clostridia > Peptacetobacter)
Derived from the reference map by orthology, which does not show that the pathway is active here.
Class: Metabolism > Biosynthesis of other secondary metabolites

Monobactams are beta-lactam antibiotics containing a monocyclic beta-lactam nucleus, which is structurally different from penicillin and cephalosporin core structures with another fused ring. This diagram shows biosynthesis of nocardicin A, a naturally occurring monobactam, via the pentapeptide formed by condensation of L-4-hydroxyphenylglycine (L-pHPG), L-arginine and L-serine. Other naturally occurring monobactams are also shown but the biosynthetic pathway is not yet fully characterized. Sulfazecin and other 3-aminomonobactamic acid derivatives are derived from serine or threonine, and tabtoxinine-beta-lactam is a phytotoxin. Aztreonam, a synthetic monobactam originally isolated as SQ 26,180 from Chromobacterium violaceum, is the first clinically used monobactam.

Reactions
L-Aspartate => 4-Phospho-L-aspartate. ATP + L-Aspartate <=> ADP + 4-Phospho-L-aspartate (R00480, EC 2.7.2.4). Catalysed by aspartate kinase: lysC_1 (KGNDJEFE_01319), lysC_2 (KGNDJEFE_01477).
Pyruvate + L-Aspartate 4-semialdehyde => (2S,4S)-4-Hydroxy-2,3,4,5-tetrahydrodipicolinate. L-Aspartate 4-semialdehyde + Pyruvate <=> (2S,4S)-4-Hydroxy-2,3,4,5-tetrahydrodipicolinate + H2O (R10147, EC 4.3.3.7). Catalysed by 4-hydroxy-tetrahydrodipicolinate synthase: dapA (KGNDJEFE_00599).
(2S,4S)-4-Hydroxy-2,3,4,5-tetrahydrodipicolinate => 2,3,4,5-Tetrahydrodipicolinate. 2,3,4,5-Tetrahydrodipicolinate + NAD+ + H2O <=> (2S,4S)-4-Hydroxy-2,3,4,5-tetrahydrodipicolinate + NADH + H+ (R04198, EC 1.17.1.8). Catalysed by 4-hydroxy-tetrahydrodipicolinate reductase: dapB_1 (KGNDJEFE_00596), dapB_2 (KGNDJEFE_00598).
(2S,4S)-4-Hydroxy-2,3,4,5-tetrahydrodipicolinate => 2,3,4,5-Tetrahydrodipicolinate. 2,3,4,5-Tetrahydrodipicolinate + NADP+ + H2O <=> (2S,4S)-4-Hydroxy-2,3,4,5-tetrahydrodipicolinate + NADPH + H+ (R04199, EC 1.17.1.8). Catalysed by 4-hydroxy-tetrahydrodipicolinate reductase: dapB_1, dapB_2.
(S)-4-Hydroxymandelate => 4-Hydroxyphenylglyoxylate. (S)-4-Hydroxymandelate + Oxygen <=> 4-Hydroxyphenylglyoxylate + Hydrogen peroxide (R06633, EC 1.1.3.46). Catalysed by 4-hydroxymandelate oxidase: hmo (KGNDJEFE_01524).

Other genes on the map
asd2 (KGNDJEFE_00600): Aspartate-semialdehyde dehydrogenase 2 [K00133; EC 1.2.1.11]
